Folate biosynthesis in Ketogulonicigenium vulgare Y25

Genome GCF_000164885.1 (Alphaproteobacteria); 2 of 9 orthologous groups present.

- PhoA, Alkaline phosphatase (COG1785; EC 3.1.3.1): EIO_RS00195 (WP_013382881.1, 477 aa)
- FolC, Folylpolyglutamate synthase/Dihydrofolate synthase (COG0285; EC 6.3.2.12;EC 6.3.2.17): EIO_RS02360 (WP_013383296.1, 434 aa)
Not found in this genome: FolE (COG0302), FolE2 (COG1469), NIF3 (COG0327), FolB (COG1539), FolK (COG0801), FolP (COG0294), FolA (COG0262)
